CMP-3-deoxy-D-manno-octulosonate biosynthesis in Roseateles chitinivorans

Class: Nucleotide-sugar biosynthesis. Proteins placed by automatic annotation (unreviewed entries).

Sub-pathway: CMP-3-deoxy-D-manno-octulosonate from 3-deoxy-D-manno-octulosonate and CTP
Step 1 of 1: 3-deoxy-manno-octulosonate cytidylyltransferase (EC 2.7.7.38). Genes: kdsB (CS062_24735, A0A2G9C241)
  3-deoxy-alpha-D-manno-oct-2-ulosonate + CTP = CMP-3-deoxy-beta-D-manno-octulosonate + diphosphate [RHEA:23448]
